Glutathione metabolism in Runella slithyformis DSM 19594

Class: Sulfur metabolism. Proteins placed by automatic annotation (unreviewed entries).

Member: glutathione gamma-glutamate hydrolase (EC 3.4.19.13); gamma-glutamyltransferase (EC 2.3.2.2). Genes: Runsl_1431 (A0A7U3ZIN2)
  glutathione + H2O = L-cysteinylglycine + L-glutamate [RHEA:28807]
  an N-terminal (5-L-glutamyl)-[peptide] + an alpha-amino acid = 5-L-glutamyl amino acid + an N-terminal L-alpha-aminoacyl-[peptide] [RHEA:23904]
  an S-substituted glutathione + H2O = an S-substituted L-cysteinylglycine + L-glutamate [RHEA:59468]
